Protein processing in endoplasmic reticulum - Treponema succinifaciens
KEGG pathway tsu04141
Organism: Treponema succinifaciens (Prokaryotes > Bacteria > Spirochaetota > Treponema)
Derived from the reference map by orthology, which does not show that the pathway is active here.
Class: Genetic Information Processing > Folding, sorting and degradation

The endoplasmic reticulum (ER) is a subcellular organelle where proteins are folded with the help of lumenal chaperones. Newly synthesized peptides enter the ER via the sec61 pore and are glycosylated. Correctly folded proteins are packaged into transport vesicles that shuttle them to the Golgi complex. Misfolded proteins are retained within the ER lumen in complex with molecular chaperones. Proteins that are terminally misfolded bind to BiP and are directed toward degradation through the proteasome in a process called ER-associated degradation (ERAD). Accumulation of misfolded proteins in the ER causes ER stress and activates a signaling pathway called the unfolded protein response (UPR). In certain severe situations, however, the protective mechanisms activated by the UPR are not sufficient to restore normal ER function and cells die by apoptosis.

## Genes
Tresu_0433: Chaperone protein htpG [K04079]
Tresu_0129: heat shock protein Hsp20 [K13993]
